beta-Lactam resistance - Pseudoalteromonas maricaloris DSM 15914
KEGG pathway pmaz01501
Organism: Pseudoalteromonas maricaloris DSM 15914 (Prokaryotes > Bacteria > other Gammaproteobacteria > Pseudoalteromonas)
The steps and any description are KEGG's general ones. This genome's genes are matched to them by orthology.
Class: Human Diseases > Drug resistance: antimicrobial

The beta-lactam antibiotics are the most widely used group of antibiotics, which exert their effect by interfering with the structural crosslinking of peptidoglycans in bacterial cell walls. Over the past decades, a rapid increase in the number of beta-lactam-resistant clinical isolates is observed. Bacterial resistance to beta-lactam antibiotics can be achieved by any of the following strategies: producing inactivating enzymes called beta-lactamases, altering the beta-lactam targets of penicillin-binding proteins (PBPs), reducing transport of beta-lactams into the periplasmic space via changes in porins, and using the mechanisms for exclusion of beta-lactams by way of efflux pumps. Resistance may result from intrinsic properties of organisms, through gene mutations, and through plasmid- and transposon-specified genes.

Interactions and regulation (reference wiring, genes placed by orthology):
* R5H13_22550 [nagZ] indirectly inhibits R5H13_08110 [blaI]/R5H13_10570 [blaI].
* R5H13_11935 [ompF] activates beta-Lactam antibiotics.
* beta-Lactam antibiotics inhibits R5H13_01775 [mrcA], mrdA, R5H13_02450 [ftsI], the complex of R5H13_08800 [acrB]/R5H13_16450 [acrB]/R5H13_16695 [acrB] + R5H13_08805 [acrA] group (R5H13_08805 [acrA], R5H13_09185 [acrA], R5H13_13220 [acrA], R5H13_16445 [acrA], R5H13_16690 [acrA]) + tolC and R5H13_22115 [abcA].
* beta-Lactam antibiotics indirectly activates R5H13_14385 [ampG].
* beta-Lactam antibiotics activates R5H13_08115 [blaR1].
* R5H13_08115 [blaR1] inhibits R5H13_08110 [blaI]/R5H13_10570 [blaI].
* R5H13_14385 [ampG] indirectly activates R5H13_22550 [nagZ].
* R5H13_11320 [ampC] inhibits beta-Lactam antibiotics.
* bla inhibits beta-Lactam antibiotics.

Genes:
* R5H13_11935: porin [K09476]
* R5H13_14385: MFS transporter [K08218]
* R5H13_22550: glycoside hydrolase family 3 N-terminal domain-containing protein [K01207; EC 3.2.1.52]
* R5H13_11320: serine hydrolase domain-containing protein [K01467; EC 3.5.2.6]
* R5H13_08115: M23/M56 family metallopeptidase [K02172]
* R5H13_08110: BlaI/MecI/CopY family transcriptional regulator [K02171]
* R5H13_10570: BlaI/MecI/CopY family transcriptional regulator [K02171]
* R5H13_22285: response regulator [K18073]
* R5H13_18705: RNA ligase RtcB family protein [K18148]
* R5H13_08805: efflux RND transporter periplasmic adaptor subunit [K03585]
* R5H13_09185: efflux RND transporter periplasmic adaptor subunit [K03585]
* R5H13_13220: efflux RND transporter periplasmic adaptor subunit [K03585]
* R5H13_16445: efflux RND transporter periplasmic adaptor subunit [K03585]
* R5H13_16690: efflux RND transporter periplasmic adaptor subunit [K03585]
* R5H13_08800: efflux RND transporter permease subunit [K18138]
* R5H13_16450: efflux RND transporter permease subunit [K18138]
* R5H13_16695: efflux RND transporter permease subunit [K18138]
* tolC (R5H13_03585): outer membrane channel protein TolC [K12340]
* R5H13_22115: ABC transporter ATP-binding protein [K18104; EC 7.6.2.2]
* R5H13_01775: PBP1A family penicillin-binding protein [K05366; EC 2.4.99.28, 3.4.16.4]
* mrdA (R5H13_14040): penicillin-binding protein 2 [K05515; EC 3.4.16.4]
* R5H13_02450: penicillin-binding transpeptidase domain-containing protein [K03587; EC 3.4.16.4]
* bla (R5H13_13645): subclass B1 metallo-beta-lactamase [K17837; EC 3.5.2.6]
